Organism: Methylovulum psychrotolerans HV10 M2, genome GCF_002209385.1 (Gammaproteobacteria); 1 of 2 orthologous groups of one pathway present.

- AdhE, Succinate-semialdehyde dehydrogenase (COG1012; EC 1.2.1.16): CEK71_RS11450 (WP_088619509.1, 460 aa), CEK71_RS14810 (WP_088620109.1, 530 aa)
Not found in this genome: PutA (COG0506)

Pathway or system: Proline degradation.
